EMBL GEMs Amantichitinum ursilacus IGB 41: Cell Envelope Biosynthesis
Organism: Amantichitinum ursilacus IGB 41
119 reactions and 55 genes.
The model file names no subsystems; reactions are grouped by the subsystem or pathway that their identifiers have in BiGG, VMH, KEGG or MetaCyc, so a group may be only a fragment of its pathway.

- Acetoacetyl-ACP + H+ + NADPH <=> (3R)-3-Hydroxyacyl-[acyl-carrier protein] + NADP+ in the cytosol. 3-oxoacyl-[acyl-carrier-protein] reductase (n-C4:0) (EC 1.1.1.100), encoded by WP_053935768.1 or WP_053937225.1 or WP_053937509.1 or WP_053939027.1 or WP_053939471.1.
- (3R)-3-Hydroxyacyl-[acyl-carrier protein] => But-2-enoyl-[acyl-carrier protein] + H2O in the cytosol. 3-hydroxyacyl-[acyl-carrier-protein] dehydratase (n-C4:0) (EC 4.2.1.58), encoded by WP_053936173.1.
- But-2-enoyl-[acyl-carrier protein] + H+ + NADH => Butyryl-ACP (n-C4:0ACP) + NAD+ in the cytosol. Enoyl-[acyl-carrier-protein] reductase (NADH) (n-C4:0) (EC 2.3.1.-), encoded by WP_053938008.1 or WP_053938829.1.
- Butyryl-ACP (n-C4:0ACP) + H+ + Malonyl-[acyl-carrier protein] => 3-Oxohexanoyl-[acyl-carrier protein] + Acyl carrier protein + CO2 in the cytosol. 3-oxoacyl-[acyl-carrier-protein] synthase (n-C6:0) (EC 2.3.1.86), encoded by WP_053936796.1 or WP_053936799.1 or WP_053937508.1.
- 3-Oxohexanoyl-[acyl-carrier protein] + H+ + NADPH <=> (R)-3-Hydroxyhexanoyl-[acyl-carrier protein] + NADP+ in the cytosol. 3-oxoacyl-[acyl-carrier-protein] reductase (n-C6:0) (EC 2.3.1.86), encoded by WP_053935768.1 or WP_053937225.1 or WP_053937509.1 or WP_053939027.1 or WP_053939471.1.
- (R)-3-Hydroxyhexanoyl-[acyl-carrier protein] => H2O + Trans-Hex-2-enoyl-[acyl-carrier protein] in the cytosol. 3-hydroxyacyl-[acyl-carrier-protein] dehydratase (n-C6:0) (EC 4.2.1.59), encoded by WP_053936173.1.
- H+ + NADH + Trans-Hex-2-enoyl-[acyl-carrier protein] => Hexanoyl-ACP (n-C6:0ACP) + NAD+ in the cytosol. Enoyl-[acyl-carrier-protein] reductase (NADH) (n-C6:0) (EC 2.3.1.-), encoded by WP_053938008.1 or WP_053938829.1.
- H+ + Hexanoyl-ACP (n-C6:0ACP) + Malonyl-[acyl-carrier protein] => 3-Oxooctanoyl-[acyl-carrier protein] + Acyl carrier protein + CO2 in the cytosol. 3-oxoacyl-[acyl-carrier-protein] synthase (n-C8:0) (EC 2.3.1.86), encoded by WP_053936796.1 or WP_053936799.1 or WP_053937508.1.
- 3-Oxooctanoyl-[acyl-carrier protein] + H+ + NADPH <=> (R)-3-Hydroxyoctanoyl-[acyl-carrier protein] + NADP+ in the cytosol. 3-oxoacyl-[acyl-carrier-protein] reductase (n-C8:0) (EC 2.3.1.86), encoded by WP_053935768.1 or WP_053937225.1 or WP_053937509.1 or WP_053939027.1 or WP_053939471.1.
- (R)-3-Hydroxyoctanoyl-[acyl-carrier protein] => H2O + Trans-Oct-2-enoyl-[acyl-carrier protein] in the cytosol. 3-hydroxyacyl-[acyl-carrier-protein] dehydratase (n-C8:0) (EC 4.2.1.59), encoded by WP_053936173.1.
- H+ + NADH + Trans-Oct-2-enoyl-[acyl-carrier protein] => NAD+ + Octanoyl-ACP (n-C8:0ACP) in the cytosol. Enoyl-[acyl-carrier-protein] reductase (NADH) (n-C8:0) (EC 2.3.1.-), encoded by WP_053938008.1 or WP_053938829.1.
- H+ + Malonyl-[acyl-carrier protein] + Octanoyl-ACP (n-C8:0ACP) => 3-Oxodecanoyl-[acyl-carrier protein] + Acyl carrier protein + CO2 in the cytosol. 3-oxoacyl-[acyl-carrier-protein] synthase (n-C10:0) (EC 2.3.1.86), encoded by WP_053936796.1 or WP_053936799.1 or WP_053937508.1.
- 3-Oxodecanoyl-[acyl-carrier protein] + H+ + NADPH <=> (R)-3-Hydroxydecanoyl-[acyl-carrier protein] + NADP+ in the cytosol. 3-oxoacyl-[acyl-carrier-protein] reductase (n-C10:0) (EC 2.3.1.86), encoded by WP_053935768.1 or WP_053937225.1 or WP_053937509.1 or WP_053939027.1 or WP_053939471.1.
- (R)-3-Hydroxydecanoyl-[acyl-carrier protein] => H2O + Trans-Dec-2-enoyl-[acyl-carrier protein] in the cytosol. 3-hydroxyacyl-[acyl-carrier-protein] dehydratase (n-C10:0) (EC 4.2.1.59), encoded by WP_053936173.1.
- H+ + NADH + Trans-Dec-2-enoyl-[acyl-carrier protein] => Decanoyl-ACP (n-C10:0ACP) + NAD+ in the cytosol. Enoyl-[acyl-carrier-protein] reductase (NADH) (n-C10:0) (EC 2.3.1.-), encoded by WP_053938008.1 or WP_053938829.1.
- Decanoyl-ACP (n-C10:0ACP) + H+ + Malonyl-[acyl-carrier protein] => 3-Oxododecanoyl-[acyl-carrier protein] + Acyl carrier protein + CO2 in the cytosol. 3-oxoacyl-[acyl-carrier-protein] synthase (n-C12:0) (EC 2.3.1.86), encoded by WP_053936796.1 or WP_053936799.1 or WP_053937508.1.
- 3-Oxododecanoyl-[acyl-carrier protein] + H+ + NADPH <=> (R)-3-Hydroxydodecanoyl-[acyl-carrier protein] + NADP+ in the cytosol. 3-oxoacyl-[acyl-carrier-protein] reductase (n-C12:0) (EC 2.3.1.86), encoded by WP_053935768.1 or WP_053937225.1 or WP_053937509.1 or WP_053939027.1 or WP_053939471.1.
- (R)-3-Hydroxydodecanoyl-[acyl-carrier protein] => H2O + Trans-Dodec-2-enoyl-[acyl-carrier protein] in the cytosol. 3-hydroxyacyl-[acyl-carrier-protein] dehydratase (n-C12:0) (EC 4.2.1.59), encoded by WP_053936173.1.
- H+ + NADH + Trans-Dodec-2-enoyl-[acyl-carrier protein] => Dodecanoyl-ACP (n-C12:0ACP) + NAD+ in the cytosol. Enoyl-[acyl-carrier-protein] reductase (NADH) (n-C12:0) (EC 2.3.1.-), encoded by WP_053938008.1 or WP_053938829.1.
- Dodecanoyl-ACP (n-C12:0ACP) + H+ + Malonyl-[acyl-carrier protein] => 3-Oxotetradecanoyl-[acyl-carrier protein] + Acyl carrier protein + CO2 in the cytosol. 3-oxoacyl-[acyl-carrier-protein] synthase (n-C14:0) (EC 2.3.1.86), encoded by WP_053936796.1 or WP_053936799.1 or WP_053937508.1.
- 3-Oxotetradecanoyl-[acyl-carrier protein] + H+ + NADPH <=> (R)-3-Hydroxytetradecanoyl-[acyl-carrier protein] + NADP+ in the cytosol. 3-oxoacyl-[acyl-carrier-protein] reductase (n-C14:0) (EC 2.3.1.86), encoded by WP_053935768.1 or WP_053937225.1 or WP_053937509.1 or WP_053939027.1 or WP_053939471.1.
- (R)-3-Hydroxytetradecanoyl-[acyl-carrier protein] => H2O + Trans-Tetradec-2-enoyl-[acyl-carrier protein] in the cytosol. 3-hydroxyacyl-[acyl-carrier-protein] dehydratase (n-C14:0) (EC 4.2.1.59), encoded by WP_053936173.1.
- H+ + NADH + Trans-Tetradec-2-enoyl-[acyl-carrier protein] => Myristoyl-ACP (n-C14:0ACP) + NAD+ in the cytosol. Enoyl-[acyl-carrier-protein] reductase (NADH) (n-C14:0) (EC 2.3.1.-), encoded by WP_053938008.1 or WP_053938829.1.
- H+ + Malonyl-[acyl-carrier protein] + Myristoyl-ACP (n-C14:0ACP) => 3-Oxohexadecanoyl-[acyl-carrier protein] + Acyl carrier protein + CO2 in the cytosol. 3-oxoacyl-[acyl-carrier-protein] synthase (n-C16:0) (EC 2.3.1.86), encoded by WP_053936796.1 or WP_053936799.1 or WP_053937508.1.
- 3-Oxohexadecanoyl-[acyl-carrier protein] + H+ + NADPH <=> R-3-hydroxypalmitoyl-[acyl-carrier protein] + NADP+ in the cytosol. 3-oxoacyl-[acyl-carrier-protein] reductase (n-C16:0) (EC 2.3.1.86), encoded by WP_053935768.1 or WP_053937225.1 or WP_053937509.1 or WP_053939027.1 or WP_053939471.1.
- R-3-hydroxypalmitoyl-[acyl-carrier protein] => H2O + Trans-Hexadec-2-enoyl-[acyl-carrier protein] in the cytosol. 3-hydroxyacyl-[acyl-carrier-protein] dehydratase (n-C16:0) (EC 4.2.1.59), encoded by WP_053936173.1.
- H+ + NADH + Trans-Hexadec-2-enoyl-[acyl-carrier protein] => NAD+ + Palmitoyl-ACP (n-C16:0ACP) in the cytosol. Enoyl-[acyl-carrier-protein] reductase (NADH) (n-C16:0) (EC 1.3.1.9), encoded by WP_053938008.1 or WP_053938829.1.
- H+ + Malonyl-[acyl-carrier protein] + Palmitoyl-ACP (n-C16:0ACP) => 3-Oxooctadecanoyl-[acyl-carrier protein] + Acyl carrier protein + CO2 in the cytosol. 3-oxoacyl-[acyl-carrier-protein] synthase (n-C18:0) (EC 2.3.1.41), encoded by WP_053936796.1 or WP_053936799.1 or WP_053937508.1.
- 3-Oxooctadecanoyl-[acyl-carrier protein] + H+ + NADPH <=> (R)-3-Hydroxyoctadecanoyl-[acyl-carrier protein] + NADP+ in the cytosol. 3-oxoacyl-[acyl-carrier-protein] reductase (n-C18:0) (EC 1.1.1.100), encoded by WP_053935768.1 or WP_053937225.1 or WP_053937509.1 or WP_053939027.1 or WP_053939471.1.
- (R)-3-Hydroxyoctadecanoyl-[acyl-carrier protein] => H2O + Trans-octadec-2-enoyl-[acyl-carrier protein] in the cytosol. 3-hydroxyacyl-[acyl-carrier-protein] dehydratase (n-C18:0) (EC 4.2.1.61), encoded by WP_053936173.1.
- H+ + NADH + Trans-octadec-2-enoyl-[acyl-carrier protein] => NAD+ + Octadecanoyl-ACP (n-C18:0ACP) in the cytosol. Enoyl-[acyl-carrier-protein] reductase (NADH) (n-C18:0) (EC 1.3.1.9), encoded by WP_053938008.1 or WP_053938829.1.
- H+ + NADPH + Trans-octadec-2-enoyl-[acyl-carrier protein] => NADP+ + Octadecanoyl-ACP (n-C18:0ACP) in the cytosol. Enoyl-[acyl-carrier-protein] reductase (NADPH) (n-C18:0) (EC 1.3.1.10), encoded by WP_053938829.1.
- Acyl carrier protein + ATP + Tetradecanoate (n-C14:0) => AMP + Myristoyl-ACP (n-C14:0ACP) + Diphosphate in the cytosol. Acyl-[acyl-carrier-protein] synthetase (n-C14:0) (EC 6.2.1.20), encoded by WP_053935971.1.
- Acyl carrier protein + ATP + Tetradecenoate (n-C14:1) => AMP + Diphosphate + Cis-tetradec-7-enoyl-[acyl-carrier protein] (n-C14:1) in the cytosol. Acyl-[acyl-carrier-protein] synthetase  (n-C14:1) (EC 6.2.1.20), encoded by WP_053935971.1.
- H+ + Malonyl-[acyl-carrier protein] + Cis-tetradec-7-enoyl-[acyl-carrier protein] (n-C14:1) => 3-oxo-cis-palm-9-eoyl-[acyl-carrier protein] + Acyl carrier protein + CO2 in the cytosol. 3-oxoacyl-[acyl-carrier-protein] synthase (n-C16:1) (EC 2.3.1.41), encoded by WP_053936796.1 or WP_053937508.1.
- 3-oxo-cis-palm-9-eoyl-[acyl-carrier protein] + H+ + NADPH => (R)-3-hydroxy-cis-palm-9-eoyl-[acyl-carrier protein] + NADP+ in the cytosol. 3-oxoacyl-[acyl-carrier-protein] reductase (n-C16:1) (EC 1.1.1.100), encoded by WP_053935768.1 or WP_053937225.1 or WP_053937509.1 or WP_053939027.1 or WP_053939471.1.
- (R)-3-hydroxy-cis-palm-9-eoyl-[acyl-carrier protein] => H2O + Trans-3-cis-9-palmitoleoyl-[acyl-carrier protein] in the cytosol. 3-hydroxyacyl-[acyl-carrier-protein] dehydratase (n-C16:1) (EC 4.2.1.61), encoded by WP_053936173.1.
- H+ + NADH + Trans-3-cis-9-palmitoleoyl-[acyl-carrier protein] => Cis-hexadec-9-enoyl-[acyl-carrier protein] (n-C16:1) + NAD+ in the cytosol. Enoyl-[acyl-carrier-protein] reductase (NADH) (n-C16:1) (EC 1.3.1.9), encoded by WP_053938008.1 or WP_053938829.1.
- H+ + Cis-hexadec-9-enoyl-[acyl-carrier protein] (n-C16:1) + Malonyl-[acyl-carrier protein] => 3-oxo-cis-vacc-11-enoyl-[acyl-carrier protein] + Acyl carrier protein + CO2 in the cytosol. 3-oxoacyl-[acyl-carrier-protein] synthase (n-C18:1) (EC 2.3.1.179), encoded by WP_053936796.1 or WP_053936799.1 or WP_053937508.1.
- 3-oxo-cis-vacc-11-enoyl-[acyl-carrier protein] + H+ + NADPH => (R)-3-hydroxy-cis-vacc-11-enoyl-[acyl-carrier protein] + NADP+ in the cytosol. 3-oxoacyl-[acyl-carrier-protein] reductase (n-C18:1) (EC 1.1.1.100), encoded by WP_053935768.1 or WP_053937225.1 or WP_053937509.1 or WP_053939027.1 or WP_053939471.1.
- (R)-3-hydroxy-cis-vacc-11-enoyl-[acyl-carrier protein] => H2O + Trans-3-cis-11-vacceoyl-[acyl-carrier protein] in the cytosol. 3-hydroxyacyl-[acyl-carrier-protein] dehydratase (n-C18:1) (EC 4.2.1.61), encoded by WP_053936173.1.
- H+ + NADH + Trans-3-cis-11-vacceoyl-[acyl-carrier protein] => NAD+ + Cis-octadec-11-enoyl-[acyl-carrier protein] (n-C18:1) in the cytosol. Enoyl-[acyl-carrier-protein] reductase (NADH) (n-C18:1) (EC 1.3.1.9), encoded by WP_053938008.1 or WP_053938829.1.
- H+ + NADPH + Trans-3-cis-11-vacceoyl-[acyl-carrier protein] => NADP+ + Cis-octadec-11-enoyl-[acyl-carrier protein] (n-C18:1) in the cytosol. Enoyl-[acyl-carrier-protein] reductase (NADPH) (n-C18:1) (EC 1.3.1.10), encoded by WP_053938829.1.
- Acyl carrier protein + ATP + Hexadecanoate (n-C16:0) => AMP + Palmitoyl-ACP (n-C16:0ACP) + Diphosphate in the cytosol. Acyl-[acyl-carrier-protein] synthetase  (n-C16:0) (EC 6.2.1.20), encoded by WP_053935971.1.
- Acyl carrier protein + ATP + Hexadecenoate (n-C16:1) => AMP + Cis-hexadec-9-enoyl-[acyl-carrier protein] (n-C16:1) + Diphosphate in the cytosol. Acyl-[acyl-carrier-protein] synthetase  (n-C16:1), encoded by WP_053935971.1.
- Acyl carrier protein + ATP + Octadecenoate (n-C18:1) => AMP + Cis-octadec-11-enoyl-[acyl-carrier protein] (n-C18:1) + Diphosphate in the cytosol. Acyl-[acyl-carrier-protein] synthetase  (n-C18:1), encoded by WP_053935971.1.
- Acyl carrier protein + ATP + Octadecanoate (n-C18:0) => AMP + Octadecanoyl-ACP (n-C18:0ACP) + Diphosphate in the cytosol. Acyl-[acyl-carrier-protein] synthetase  (n-C18:0) (EC 6.2.1.20), encoded by WP_053935971.1.
- Acyl carrier protein + ATP + Dodecanoate (n-C12:0) => AMP + Dodecanoyl-ACP (n-C12:0ACP) + Diphosphate in the cytosol. Acyl-[acyl-carrier-protein] synthetase  (n-C12:0) (EC 6.2.1.), encoded by WP_053935971.1.
- Acyl carrier protein + ATP + Decanoate (n-C10:0) => AMP + Decanoyl-ACP (n-C10:0ACP) + Diphosphate in the cytosol. Acyl-[acyl-carrier-protein] synthetase  (n-C10:0) (EC 6.2.1.20), encoded by WP_053935971.1.
- Acyl carrier protein + ATP + Octanoate (n-C8:0) => AMP + Octanoyl-ACP (n-C8:0ACP) + Diphosphate in the cytosol. Acyl-[acyl-carrier-protein] synthetase  (n-C8:0) (EC 6.2.1.), encoded by WP_053935971.1.
- H+ + NADPH + Trans-3-cis-9-palmitoleoyl-[acyl-carrier protein] => Cis-hexadec-9-enoyl-[acyl-carrier protein] (n-C16:1) + NADP+ in the cytosol. Enoyl-[acyl-carrier-protein] reductase (NADPH) (n-C16:1) (EC 1.3.1.10), encoded by WP_053938829.1.
- H+ + NADPH + Trans-Hexadec-2-enoyl-[acyl-carrier protein] => NADP+ + Palmitoyl-ACP (n-C16:0ACP) in the cytosol. Enoyl-[acyl-carrier-protein] reductase (NADPH) (n-C16:0) (EC 1.3.1.10), encoded by WP_053938829.1.
- H+ + NADPH + Trans-Tetradec-2-enoyl-[acyl-carrier protein] => Myristoyl-ACP (n-C14:0ACP) + NADP+ in the cytosol. Enoyl-[acyl-carrier-protein] reductase (NADPH) (n-C14:0) (EC 2.3.1.86), encoded by WP_053938829.1.
- H+ + NADPH + Trans-Dodec-2-enoyl-[acyl-carrier protein] => Dodecanoyl-ACP (n-C12:0ACP) + NADP+ in the cytosol. Enoyl-[acyl-carrier-protein] reductase (NADPH) (n-C12:0) (EC 2.3.1.86), encoded by WP_053938829.1.
- H+ + NADPH + Trans-Dec-2-enoyl-[acyl-carrier protein] => Decanoyl-ACP (n-C10:0ACP) + NADP+ in the cytosol. Enoyl-[acyl-carrier-protein] reductase (NADPH) (n-C10:0) (EC 2.3.1.86), encoded by WP_053938829.1.
- Trans-Dec-2-enoyl-[acyl-carrier protein] <=> Cis-dec-3-enoyl-[acyl-carrier protein] (n-C10:1) in the cytosol. Trans-2-decenoyl-ACP isomerase, encoded by WP_053936173.1.
- Cis-dec-3-enoyl-[acyl-carrier protein] (n-C10:1) + H+ + Malonyl-[acyl-carrier protein] => 3-oxo-cis-dodec-5-enoyl-[acyl-carrier protein] + Acyl carrier protein + CO2 in the cytosol. 3-oxoacyl-[acyl-carrier-protein] synthase (n-C12:1) (EC 2.3.1.41), encoded by WP_053936796.1 or WP_053937508.1.
- 3-oxo-cis-dodec-5-enoyl-[acyl-carrier protein] + H+ + NADPH => (R)-3-hydroxy-cis-dodec-5-enoyl-[acyl-carrier protein] + NADP+ in the cytosol. 3-oxoacyl-[acyl-carrier-protein] reductase (n-C12:1) (EC 1.1.1.100), encoded by WP_053935768.1 or WP_053937225.1 or WP_053937509.1 or WP_053939027.1 or WP_053939471.1.
- (R)-3-hydroxy-cis-dodec-5-enoyl-[acyl-carrier protein] => H2O + Trans-3-cis-5-dodecenoyl-[acyl-carrier protein] in the cytosol. 3-hydroxyacyl-[acyl-carrier-protein] dehydratase (n-C12:1) (EC 4.2.1.61), encoded by WP_053936173.1.
- H+ + NADH + Trans-3-cis-5-dodecenoyl-[acyl-carrier protein] => Cis-dodec-5-enoyl-[acyl-carrier protein] (n-C12:1) + NAD+ in the cytosol. Enoyl-[acyl-carrier-protein] reductase (NADH) (n-C12:1) (EC 1.3.1.9), encoded by WP_053938008.1 or WP_053938829.1.
- Cis-dodec-5-enoyl-[acyl-carrier protein] (n-C12:1) + H+ + Malonyl-[acyl-carrier protein] => 3-oxo-cis-myristol-7-eoyl-[acyl-carrier protein] + Acyl carrier protein + CO2 in the cytosol. 3-oxoacyl-[acyl-carrier-protein] synthase (n-C14:1) (EC 2.3.1.41), encoded by WP_053936796.1 or WP_053937508.1.
- 3-oxo-cis-myristol-7-eoyl-[acyl-carrier protein] + H+ + NADPH => (R)-3-hydroxy-cis-myristol-7-eoyl-[acyl-carrier protein] + NADP+ in the cytosol. 3-oxoacyl-[acyl-carrier-protein] reductase (n-C14:1) (EC 1.1.1.100), encoded by WP_053935768.1 or WP_053937225.1 or WP_053937509.1 or WP_053939027.1 or WP_053939471.1.
- (R)-3-hydroxy-cis-myristol-7-eoyl-[acyl-carrier protein] => H2O + Trans-3-cis-7-myristoleoyl-[acyl-carrier protein] in the cytosol. 3-hydroxyacyl-[acyl-carrier-protein] dehydratase (n-C14:1) (EC 4.2.1.61), encoded by WP_053936173.1.
- H+ + NADH + Trans-3-cis-7-myristoleoyl-[acyl-carrier protein] => NAD+ + Cis-tetradec-7-enoyl-[acyl-carrier protein] (n-C14:1) in the cytosol. Enoyl-[acyl-carrier-protein] reductase (NADH) (n-C14:1) (EC 1.3.1.9), encoded by WP_053938008.1 or WP_053938829.1.
- H+ + NADPH + Trans-3-cis-7-myristoleoyl-[acyl-carrier protein] => NADP+ + Cis-tetradec-7-enoyl-[acyl-carrier protein] (n-C14:1) in the cytosol. Enoyl-[acyl-carrier-protein] reductase (NADPH) (n-C14:1) (EC 1.3.1.10), encoded by WP_053938829.1.
- H+ + NADPH + Trans-3-cis-5-dodecenoyl-[acyl-carrier protein] => Cis-dodec-5-enoyl-[acyl-carrier protein] (n-C12:1) + NADP+ in the cytosol. Enoyl-[acyl-carrier-protein] reductase (NADPH) (n-C12:1) (EC 1.3.1.10), encoded by WP_053938829.1.
- H+ + NADPH + Trans-Oct-2-enoyl-[acyl-carrier protein] => NADP+ + Octanoyl-ACP (n-C8:0ACP) in the cytosol. Enoyl-[acyl-carrier-protein] reductase (NADPH) (n-C8:0) (EC 2.3.1.86), encoded by WP_053938829.1.
- H+ + NADPH + Trans-Hex-2-enoyl-[acyl-carrier protein] => Hexanoyl-ACP (n-C6:0ACP) + NADP+ in the cytosol. Enoyl-[acyl-carrier-protein] reductase (NADPH) (n-C6:0) (EC 2.3.1.86), encoded by WP_053938829.1.
- But-2-enoyl-[acyl-carrier protein] + H+ + NADPH => Butyryl-ACP (n-C4:0ACP) + NADP+ in the cytosol. Enoyl-[acyl-carrier-protein] reductase (NADPH) (n-C4:0) (EC 2.3.1.86), encoded by WP_053938829.1.
- 2 D-Alanine + ATP <=> ADP + D-Alanyl-D-alanine + H+ + Phosphate in the cytosol. D-alanine-D-alanine ligase (reversible) (EC 6.3.2.4), encoded by WP_053938473.1.
- D-Alanyl-D-alanine + ATP + UDP-N-acetylmuramoyl-L-alanyl-D-gamma-glutamyl-meso-2,6-diaminopimelate => ADP + H+ + Phosphate + UDP-N-acetylmuramoyl-L-alanyl-D-glutamyl-meso-2,6-diaminopimeloyl-D-alanyl-D-alanine in the cytosol. UDP-N-acetylmuramoyl-L-alanyl-D-glutamyl-meso-2,6-diaminopimeloyl-D-alanyl-D-alanine synthetase (EC 6.3.2.10), encoded by WP_053938585.1.
- Undecaprenyl phosphate + UDP-N-acetylmuramoyl-L-alanyl-D-glutamyl-meso-2,6-diaminopimeloyl-D-alanyl-D-alanine => Undecaprenyl-diphospho-N-acetylmuramoyl-L-alanyl-D-glutamyl-meso-2,6-diaminopimeloyl-D-alanyl-D-alanine + UMP in the cytosol. Phospho-N-acetylmuramoyl-pentapeptide-transferase (meso-2,6-diaminopimelate) (EC 2.7.8.13), encoded by WP_053938468.1.
- UDP-N-acetyl-D-glucosamine + Undecaprenyl-diphospho-N-acetylmuramoyl-L-alanyl-D-glutamyl-meso-2,6-diaminopimeloyl-D-alanyl-D-alanine => H+ + Undecaprenyl-diphospho-N-acetylmuramoyl-(N-acetylglucosamine)-L-ala-D-glu-meso-2,6-diaminopimeloyl-D-ala-D-ala + UDP in the cytosol. UDP-N-acetylglucosamine-N-acetylmuramyl-(pentapeptide)pyrophosphoryl-undecaprenol N-acetylglucosamine transferase (EC 2.4.1.227), encoded by WP_053938471.1.
- Ethanolamine => Acetaldehyde + Ammonium in the cytosol. Ethanolamine ammonia-lyase (EC 4.3.1.7), encoded by WP_053937258.1 and WP_053937290.1.
- ATP [cytosol] + CoA [cytosol] + Decanoate (n-C10:0) [periplasm] + H+ [periplasm] => AMP [cytosol] + Decanoyl-CoA (n-C10:0CoA) [cytosol] + H+ [cytosol] + Diphosphate [cytosol]. Fatty-acid-CoA ligase (decanoate transport via vectoral Co-A coupling), encoded by WP_053937789.1.
- Decanoyl-CoA (n-C10:0CoA) + H2O => CoA + Decanoate (n-C10:0) + H+ in the cytosol. Fatty-acid-CoA thioesterase (decanoate) (EC 3.1.2.2), no gene assigned.
- ATP [cytosol] + CoA [cytosol] + Dodecanoate (n-C12:0) [periplasm] + H+ [periplasm] => AMP [cytosol] + Dodecanoyl-CoA (n-C12:0CoA) [cytosol] + H+ [cytosol] + Diphosphate [cytosol]. Fatty-acid-CoA ligase (dodecanoate transport via vectoral Co-A coupling), encoded by WP_053937789.1.
- ATP [cytosol] + CoA [cytosol] + H+ [periplasm] + Tetradecanoate (n-C14:0) [periplasm] => AMP [cytosol] + H+ [cytosol] + Diphosphate [cytosol] + Tetradecanoyl-CoA (n-C14:0CoA) [cytosol]. Fatty-acid-CoA ligase (tetradecanoate transport via vectoral Co-A coupling), encoded by WP_053937789.1.
- H2O + Tetradecanoyl-CoA (n-C14:0CoA) => CoA + H+ + Tetradecanoate (n-C14:0) in the cytosol. Fatty-acid-CoA thioesterase (tetradecanoate) (EC 3.1.2.2), encoded by WP_053937176.1.
- ATP [cytosol] + CoA [cytosol] + H+ [periplasm] + Tetradecenoate (n-C14:1) [periplasm] => AMP [cytosol] + H+ [cytosol] + Diphosphate [cytosol] + Tetradecenoyl-CoA (n-C14:1CoA) [cytosol]. Fatty-acid-CoA ligase (tetradecenoate transport via vectoral Co-A coupling), encoded by WP_053937789.1.
- ATP [cytosol] + CoA [cytosol] + H+ [periplasm] + Hexadecanoate (n-C16:0) [periplasm] => AMP [cytosol] + H+ [cytosol] + Palmitoyl-CoA (n-C16:0CoA) [cytosol] + Diphosphate [cytosol]. Fatty-acid-CoA ligase (hexadecanoate transport via vectoral Co-A coupling), encoded by WP_053937789.1.
- H2O + Palmitoyl-CoA (n-C16:0CoA) => CoA + H+ + Hexadecanoate (n-C16:0) in the cytosol. Fatty-acid-CoA thioesterase (hexadecanoate) (EC 3.1.2.22), encoded by WP_053937176.1.
- ATP [cytosol] + CoA [cytosol] + H+ [periplasm] + Hexadecenoate (n-C16:1) [periplasm] => AMP [cytosol] + H+ [cytosol] + Hexadecenoyl-CoA (n-C16:1CoA) [cytosol] + Diphosphate [cytosol]. Fatty-acid-CoA ligase (hexadecenoate transport via vectoral Co-A coupling), encoded by WP_053937789.1.
- H2O + Hexadecenoyl-CoA (n-C16:1CoA) => CoA + H+ + Hexadecenoate (n-C16:1) in the cytosol. Fatty-acid-CoA thioesterase (hexadecenoate), encoded by WP_053937176.1.
- ATP [cytosol] + CoA [cytosol] + H+ [periplasm] + Octadecanoate (n-C18:0) [periplasm] => AMP [cytosol] + H+ [cytosol] + Diphosphate [cytosol] + Stearoyl-CoA (n-C18:0CoA) [cytosol]. Fatty-acid-CoA ligase (octadecanoate transport via vectoral Co-A coupling), encoded by WP_053937789.1.
- H2O + Stearoyl-CoA (n-C18:0CoA) => CoA + H+ + Octadecanoate (n-C18:0) in the cytosol. Fatty-acid-CoA thioesterase (octadecanoate) (EC 3.1.2.2), no gene assigned.
- ATP [cytosol] + CoA [cytosol] + H+ [periplasm] + Octadecenoate (n-C18:1) [periplasm] => AMP [cytosol] + H+ [cytosol] + Octadecenoyl-CoA (n-C18:1CoA) [cytosol] + Diphosphate [cytosol]. Fatty-acid-CoA ligase (octadecenoate transport via vectoral Co-A coupling), encoded by WP_053937789.1.
- ATP [cytosol] + CoA [cytosol] + H+ [periplasm] + Hexanoate (n-C6:0) [periplasm] => AMP [cytosol] + H+ [cytosol] + Hexanoyl-CoA (n-C6:0CoA) [cytosol] + Diphosphate [cytosol]. Fatty-acid-CoA ligase (hexanoate transport via vectoral Co-A coupling), encoded by WP_053937789.1.
- ATP [cytosol] + CoA [cytosol] + H+ [periplasm] + Octanoate (n-C8:0) [periplasm] => AMP [cytosol] + H+ [cytosol] + Octanoyl-CoA (n-C8:0CoA) [cytosol] + Diphosphate [cytosol]. Fatty-acid-CoA ligase (octanoate transport via vectoral Co-A coupling), encoded by WP_053937789.1.
- H2O + Octanoyl-CoA (n-C8:0CoA) => CoA + H+ + Octanoate (n-C8:0) in the cytosol. Fatty-acid-CoA thioesterase (octanoate), no gene assigned.
- Acetyl-CoA + D-Glucosamine 1-phosphate => N-Acetyl-D-glucosamine 1-phosphate + CoA + H+ in the cytosol. Glucosamine-1-phosphate N-acetyltransferase (EC 2.3.1.157), encoded by WP_053938450.1.
- N-Acetyl-D-glucosamine 1-phosphate + H+ + UTP => Diphosphate + UDP-N-acetyl-D-glucosamine in the cytosol. UDP-N-acetylglucosamine diphosphorylase (EC 2.7.7.23), encoded by WP_053938450.1.
- Phosphoenolpyruvate + UDP-N-acetyl-D-glucosamine => Phosphate + UDP-N-acetyl-3-O-(1-carboxyvinyl)-D-glucosamine in the cytosol. UDP-N-acetylglucosamine 1-carboxyvinyltransferase (EC 2.5.1.7), encoded by WP_053936711.1.
- H+ + NADPH + UDP-N-acetyl-3-O-(1-carboxyvinyl)-D-glucosamine => NADP+ + UDP-N-acetylmuramate in the cytosol. UDP-N-acetylenolpyruvoylglucosamine reductase (EC 1.3.1.98), encoded by WP_053939774.1.
- L-Alanine + ATP + UDP-N-acetylmuramate => ADP + H+ + Phosphate + UDP-N-acetylmuramoyl-L-alanine in the cytosol. UDP-N-acetylmuramoyl-L-alanine synthetase (EC 6.3.2.8), encoded by WP_053938472.1.
- ATP + D-Glutamate + UDP-N-acetylmuramoyl-L-alanine => ADP + H+ + Phosphate + UDP-N-acetylmuramoyl-L-alanyl-D-glutamate in the cytosol. UDP-N-acetylmuramoyl-L-alanyl-D-glutamate synthetase (EC 6.3.2.9), encoded by WP_053938469.1.
- Meso-2,6-Diaminoheptanedioate + ATP + UDP-N-acetylmuramoyl-L-alanyl-D-glutamate => ADP + H+ + Phosphate + UDP-N-acetylmuramoyl-L-alanyl-D-gamma-glutamyl-meso-2,6-diaminopimelate in the cytosol. UDP-N-acetylmuramoyl-L-alanyl-D-glutamyl-meso-2,6-diaminopimelate synthetase (EC 6.3.2.13), encoded by WP_053938467.1.
- CTP + D-Glucose 1-phosphate + H+ <=> Diphosphate + CDP-glucose in the cytosol. Alpha-D-glucose cytidylyltransferase (EC 2.7.7.33), encoded by WP_053938507.1.
- CDP-glucose => H2O + CDP-4-dehydro-6-deoxy-D-glucose in the cytosol. CDP glucose 4 6 dehydratase (EC 4.2.1.45), no gene assigned.
- H+ + NADH + CDP-4-dehydro-6-deoxy-D-glucose => H2O + NAD+ + CDP-4-dehydro-3-6-dideoxy-D-glucose in the cytosol. CDP 4 dehydro 6 deoxyglucose reductase, no gene assigned.
- H+ + NADH + CDP-4-dehydro-3-6-dideoxy-D-glucose => NAD+ + CDP-abequose in the cytosol. CDP abequose synthase, no gene assigned.
- DTTP + D-Glucose 1-phosphate + H+ => DTDPglucose + Diphosphate in the cytosol. Glucose-1-phosphate thymidylyltransferase (EC 2.7.7.24), encoded by WP_053938507.1 or WP_053938683.1 or WP_053939308.1 or WP_053939310.1.
- DTDPglucose => DTDP-4-dehydro-6-deoxy-D-glucose + H2O in the cytosol. DTDPglucose 4,6-dehydratase (EC 4.2.1.46), encoded by WP_053938165.1 or WP_053938681.1 or WP_053939312.1.
- DTDP-4-dehydro-6-deoxy-D-glucose => DTDP-4-dehydro-6-deoxy-L-mannose in the cytosol. DTDP-4-dehydrorhamnose 3,5-epimerase (EC 5.1.3.13), encoded by WP_053938166.1 or WP_053938684.1 or WP_053939309.1.
- DTDP-4-dehydro-6-deoxy-L-mannose + H+ + NADPH => DTDP-L-rhamnose + NADP+ in the cytosol. DTDP-4-dehydrorhamnose reductase (EC 1.1.1.133), encoded by WP_053938682.1 or WP_053939311.1.
- D-Glucose 1-phosphate + H+ + UTP => Diphosphate + UDPglucose in the cytosol. UTP-glucose-1-phosphate uridylyltransferase (irreversible) (EC 2.7.7.9), encoded by WP_083458845.1.
- H2O + 2 NAD+ + UDPglucose => 3 H+ + 2 NADH + UDP-D-glucuronate in the cytosol. UDPglucose 6-dehydrogenase (EC 1.1.1.22), encoded by WP_053938211.1.
- D-Fructose 6-phosphate + L-Glutamine => D-Glucosamine 6-phosphate + L-Glutamate in the cytosol. Glutamine-fructose-6-phosphate transaminase (EC 2.6.1.16), encoded by WP_053936839.1.
- D-Glucosamine 1-phosphate <=> D-Glucosamine 6-phosphate in the cytosol. Phosphoglucosamine mutase (EC 5.4.2.10), encoded by WP_053936325.1 or WP_053936639.1.
- D-Glutamate <=> L-Glutamate in the cytosol. Glutamate racemase (EC 5.1.1.3), encoded by WP_053937529.1.
- H2O + 1D-myo-Inositol 1-phosphate => Myo-Inositol + Phosphate in the cytosol. Myo-inositol 1-phosphatase (EC 3.1.3.25), encoded by WP_053936116.1 or WP_053938155.1 or WP_083459147.1.
- Acetyl-CoA + Undecaprenyl diphosphate galactose-rhamnose-mannose-abequose => CoA + Undecaprenyl diphosphate galactose-rhamnose-mannose-abequose-acetyl in the cytosol. O-antigen Acetyl-Transferase, no gene assigned.
- H2O + 0.02 Phosphatidylglycerol (Ecoli) => H+ + 0.36 Hexadecanoate (n-C16:0) + 0.07 Hexadecenoate (n-C16:1) + 0.5 Octadecenoate (n-C18:1) + 0.02 Tetradecanoate (n-C14:0) + 0.05 Tetradecenoate (n-C14:1) + 0.02 Acyl-glycerophosphoglycerol (E.coli) in the cytosol. Phospholipase A (phosphatidylglycerol), encoded by WP_053939826.1.
- H2O + 0.02 Acyl-glycerophosphoglycerol (E.coli) => Glycerophosphoglycerol + H+ + 0.36 Hexadecanoate (n-C16:0) + 0.07 Hexadecenoate (n-C16:1) + 0.5 Octadecenoate (n-C18:1) + 0.02 Tetradecanoate (n-C14:0) + 0.05 Tetradecenoate (n-C14:1) in the cytosol. Lysophospholipase L (acyl-glycerophosphoglycerol), no gene assigned.
- H2O + Undecaprenyl diphosphate => H+ + Phosphate + Undecaprenyl phosphate in the cytosol. Undecaprenyl-diphosphatase, encoded by WP_053939116.1 or WP_083458656.1.
- Undecaprenyl phosphate + Uridine 5''-diphospho-{beta}-4-deoxy-4-amino-L-arabinose => Undecaprenyl phosphate-4-amino-4-deoxy-L-arabinose + UDP in the cytosol. Undecaprenyl phosphate 4-amino-4-deoxy L-arabinose synthase, encoded by WP_053936789.1 or WP_053939086.1.
- H2O + Undecaprenyl diphosphate => H+ + Phosphate + Undecaprenyl phosphate in the extracellular space. Undecaprenyl-diphosphatase (periplasm), encoded by WP_083458656.1.
- GDP-D-mannose + H2O => GMP + 2 H+ + D-Mannose 1-phosphate in the cytosol. GDP-mannose phyrophosphatase (EC 3.6.1.21), encoded by WP_053936869.1.
- GDP + H+ + D-Mannose 1-phosphate => GDP-D-mannose + Phosphate in the cytosol. Mannose-1-phosphate guanylyltransferase (GDP) (EC 2.7.7.22), encoded by WP_053938685.1 or WP_053938856.1.

Genes: WP_053936173.1, WP_053935768.1, WP_053937225.1, WP_053937509.1, WP_053939027.1, WP_053939471.1, WP_053936796.1, WP_053936799.1, WP_053937508.1, WP_053935971.1, WP_053938473.1, WP_053938008.1, WP_053938829.1, WP_053937258.1, WP_053937290.1, WP_053937176.1, WP_053937789.1, WP_053938450.1, WP_053938507.1, WP_053938683.1, WP_053939308.1, WP_053939310.1, WP_083458845.1, WP_053936869.1, WP_053936839.1, WP_053937529.1, WP_053938685.1, WP_053938856.1, WP_053936116.1, WP_053938155.1, WP_083459147.1, WP_053938468.1, WP_053936325.1, WP_053936639.1, WP_053939826.1, WP_053938166.1, WP_053938684.1, WP_053939309.1, WP_053938682.1, WP_053939311.1, WP_053938165.1, WP_053938681.1, WP_053939312.1, WP_053938467.1, WP_053936711.1, WP_053938471.1, WP_053938469.1, WP_053938472.1, WP_053939774.1, WP_053939116.1, WP_083458656.1, WP_053938211.1, WP_053938585.1, WP_053936789.1, WP_053939086.1